Pathway: Virion - Ebolavirus, Lyssavirus and Morbillivirus - Dendronephthya gigantea (soft corals)
KEGG pathway dgt03265
Organism: Dendronephthya gigantea (soft corals) (Eukaryotes > Animals > other Eumetazoa > Cnidarians)
Derived from the reference map by orthology, which does not show that the pathway is active here.
Class: Genetic Information Processing > Information processing in viruses

Genes
114526872: NPC intracellular cholesterol transporter 1-like [K12385]
114535882: patched domain-containing protein 3-like [K12385]
114535883: patched domain-containing protein 3-like [K12385]
114542129: patched domain-containing protein 3-like [K12385]
114542130: patched domain-containing protein 3-like [K12385]
114515662: tumor necrosis factor receptor superfamily member 16-like [K02583]
114517996: tumor necrosis factor receptor superfamily member 16-like isoform X1 [K02583]
114531976: tumor necrosis factor receptor superfamily member 16-like [K02583]
114543399: tumor necrosis factor receptor superfamily member 16-like [K02583]
